UMP biosynthesis via de novo pathway in Vireo altiloquus

Class: Pyrimidine metabolism. Proteins placed by automatic annotation (unreviewed entries).

Sub-pathway: UMP from orotate
Step 2 of 2: orotidine-5'-phosphate decarboxylase (EC 4.1.1.23); orotate phosphoribosyltransferase (EC 2.4.2.10). Genes: Umps (VIRALT_R08111, A0A7K5LCR0)
  orotidine 5'-phosphate + H(+) = UMP + CO2 [RHEA:11596]
  orotidine 5'-phosphate + diphosphate = orotate + 5-phospho-alpha-D-ribose 1-diphosphate [RHEA:10380]
